# Multi-process regulation > TOR (Target Of Rapamycin) signalling > TOR kinase substrates > S6K-dependent protein translation regulator (MRF)

Organism: Salvia bowleyana
Source: MapMan bin assignment (PLAZA 5.0)

Genes assigned to this bin (1):
- SalBow6G2674

Identifier: 27.10.2.2
Parent bin: Multi-process regulation > TOR (Target Of Rapamycin) signalling > TOR kinase substrates
